Organism: Solanum lycopersicum
Source: MapMan bin assignment (MapMan store resource 539)

Genes assigned to this bin (1):
- LOC101268250 (DNA replication licensing factor MCM3 homolog 2)

MapMan bin: Cell division > DNA replication > preinitiation > MCM replicative DNA helicase complex > component MCM3
Identifier: 13.1.1.2.2
Parent bin: Cell division > DNA replication > preinitiation > MCM replicative DNA helicase complex
